FAD biosynthesis in Roseibium marinum

Class: Cofactor biosynthesis. Proteins placed by automatic annotation (unreviewed entries).

Sub-pathway: FAD from FMN
Step 1 of 1: FAD synthase (EC 2.7.7.2); riboflavin kinase (EC 2.7.1.26). Genes: CLV41_1011138 (A0A2S3V458)
  FMN + ATP + H(+) = FAD + diphosphate [RHEA:17237]
  riboflavin + ATP = FMN + ADP + H(+) [RHEA:14357]
